Photosynthesis > photophosphorylation > photosystem II > PS-II complex > reaction center complex
Oryza sativa ssp. indica, MapMan bin assignment (PLAZA 5.0)

Identifier: 1.1.1.2.1
Parent bin: Photosynthesis > photophosphorylation > photosystem II > PS-II complex
Child terms with annotated genes: Photosynthesis > photophosphorylation > photosystem II > PS-II complex > reaction center complex > component D1/PsbA (2); Photosynthesis > photophosphorylation > photosystem II > PS-II complex > reaction center complex > component D2/PsbD (3); Photosynthesis > photophosphorylation > photosystem II > PS-II complex > reaction center complex > component CP47/PsbB (1); Photosynthesis > photophosphorylation > photosystem II > PS-II complex > reaction center complex > component CP43/PsbC (1); Photosynthesis > photophosphorylation > photosystem II > PS-II complex > reaction center complex > cytochrome b559 heterodimer (1)

Photosynthesis > photophosphorylation > photosystem II > PS-II complex > reaction center complex > component D1/PsbA (2):
OsR498G1221355100.01, OsR498G1019134500.01

Photosynthesis > photophosphorylation > photosystem II > PS-II complex > reaction center complex > component D2/PsbD (3):
OsR498G0022239500.01, OsR498G0917274300.01, OsR498G1019218800.01

Photosynthesis > photophosphorylation > photosystem II > PS-II complex > reaction center complex > component CP47/PsbB (1):
OsR498G0022235700.01

Photosynthesis > photophosphorylation > photosystem II > PS-II complex > reaction center complex > component CP43/PsbC (1):
OsR498G0510353500.01

Photosynthesis > photophosphorylation > photosystem II > PS-II complex > reaction center complex > cytochrome b559 heterodimer (1):
- OsR498G0714574700.01
